Organism: Caligus rogercresseyi. Proteins placed by automatic annotation (unreviewed entries).

Other members. Genes: FKW44_023399 (A0A7T8GPG5)

Pathway: tetrahydrofolate interconversion (one-carbon metabolism) in Caligus rogercresseyi.
